A KEGG organism pathway
Organism: Pseudolysobacter antarcticus (Prokaryotes > Bacteria > other Gammaproteobacteria > Pseudolysobacter)
Derived from the reference map by orthology, which does not show that the pathway is active here.
Only part of this genome's gene assignments is listed here.

Reaction sequence 1:
1) 5-Phospho-alpha-D-ribose 1-diphosphate + L-Glutamine => 5-Phosphoribosylamine. 5-Phosphoribosylamine + Diphosphate + L-Glutamate <=> L-Glutamine + 5-Phospho-alpha-D-ribose 1-diphosphate + H2O (R01072, EC 2.4.2.14). Catalysed by amidophosphoribosyltransferase: ELE36_13985.
2) 5-Phosphoribosylamine => 5'-Phosphoribosylglycinamide. ATP + 5-Phosphoribosylamine + Glycine <=> ADP + Orthophosphate + 5'-Phosphoribosylglycinamide (R04144, EC 6.3.4.13). Catalysed by phosphoribosylamine---glycine ligase: purD (ELE36_17920).
3) 5'-Phosphoribosylglycinamide => 5'-Phosphoribosyl-N-formylglycinamide. 10-Formyltetrahydrofolate + 5'-Phosphoribosylglycinamide <=> Tetrahydrofolate + 5'-Phosphoribosyl-N-formylglycinamide (R04325, EC 2.1.2.2). Catalysed by phosphoribosylglycinamide formyltransferase 1: ELE36_04280. Alternatively: Formate + ATP + 5'-Phosphoribosylglycinamide <=> ADP + Orthophosphate + 5'-Phosphoribosyl-N-formylglycinamide (R06974, EC 6.3.1.21). Catalysed by phosphoribosylglycinamide formyltransferase 2: ELE36_06785.
4) 5'-Phosphoribosyl-N-formylglycinamide => 2-(Formamido)-N1-(5'-phosphoribosyl)acetamidine. ATP + 5'-Phosphoribosyl-N-formylglycinamide + L-Glutamine + H2O <=> ADP + Orthophosphate + 2-(Formamido)-N1-(5'-phosphoribosyl)acetamidine + L-Glutamate (R04463, EC 6.3.5.3). Catalysed by phosphoribosylformylglycinamidine synthase: ELE36_16390.
5) 2-(Formamido)-N1-(5'-phosphoribosyl)acetamidine => Aminoimidazole ribotide. ATP + 2-(Formamido)-N1-(5'-phosphoribosyl)acetamidine <=> ADP + Orthophosphate + Aminoimidazole ribotide (R04208, EC 6.3.3.1). Catalysed by phosphoribosylformylglycinamidine cyclo-ligase: ELE36_04285.
6) Aminoimidazole ribotide => 5-Carboxyamino-1-(5-phospho-D-ribosyl)imidazole. ATP + Aminoimidazole ribotide + HCO3- <=> ADP + Orthophosphate + 5-Carboxyamino-1-(5-phospho-D-ribosyl)imidazole (R07404, EC 6.3.4.18). Catalysed by 5-(carboxyamino)imidazole ribonucleotide synthase: ELE36_05270.
7) 5-Carboxyamino-1-(5-phospho-D-ribosyl)imidazole <=> 1-(5-Phospho-D-ribosyl)-5-amino-4-imidazolecarboxylate (R07405, EC 5.4.99.18). Catalysed by 5-(carboxyamino)imidazole ribonucleotide mutase: purE (ELE36_05265).
8) 1-(5-Phospho-D-ribosyl)-5-amino-4-imidazolecarboxylate <=> 1-(5'-Phosphoribosyl)-5-amino-4-(N-succinocarboxamide)-imidazole. ATP + 1-(5-Phospho-D-ribosyl)-5-amino-4-imidazolecarboxylate + L-Aspartate <=> ADP + Orthophosphate + 1-(5'-Phosphoribosyl)-5-amino-4-(N-succinocarboxamide)-imidazole (R04591, EC 6.3.2.6). Catalysed by phosphoribosylaminoimidazole-succinocarboxamide synthase: ELE36_17715.
9) 1-(5'-Phosphoribosyl)-5-amino-4-(N-succinocarboxamide)-imidazole <=> 1-(5'-Phosphoribosyl)-5-amino-4-imidazolecarboxamide. 1-(5'-Phosphoribosyl)-5-amino-4-(N-succinocarboxamide)-imidazole <=> Fumarate + 1-(5'-Phosphoribosyl)-5-amino-4-imidazolecarboxamide (R04559, EC 4.3.2.2). Catalysed by adenylosuccinate lyase: ELE36_08925.
10) 1-(5'-Phosphoribosyl)-5-amino-4-imidazolecarboxamide => 1-(5'-Phosphoribosyl)-5-formamido-4-imidazolecarboxamide. 10-Formyltetrahydrofolate + 1-(5'-Phosphoribosyl)-5-amino-4-imidazolecarboxamide <=> Tetrahydrofolate + 1-(5'-Phosphoribosyl)-5-formamido-4-imidazolecarboxamide (R04560, EC 2.1.2.3). Catalysed by phosphoribosylaminoimidazolecarboxamide formyltransferase / IMP cyclohydrolase: purH (ELE36_17915).
11) 1-(5'-Phosphoribosyl)-5-formamido-4-imidazolecarboxamide <=> IMP. IMP + H2O <=> 1-(5'-Phosphoribosyl)-5-formamido-4-imidazolecarboxamide (R01127, EC 3.5.4.10). Catalysed by phosphoribosylaminoimidazolecarboxamide formyltransferase / IMP cyclohydrolase: purH.

Reaction sequence 2 (genes listed for only part of it):
1) AMP => IMP. Reaction R00181.
2) IMP => Inosine. IMP + H2O <=> Inosine + Orthophosphate (R01126, EC 3.1.3.5). Catalysed by 5'-nucleotidase: ELE36_13635; 5'/3'-nucleotidase: surE (ELE36_13905).
3) From the substrate of step 1: AMP => Adenosine. AMP + H2O <=> Adenosine + Orthophosphate (R00183, EC 3.1.3.5). Catalysed by 5'-nucleotidase: ELE36_13635; 5'/3'-nucleotidase: surE.
4) Adenosine => Inosine. Adenosine + H2O <=> Inosine + Ammonia (R01560, EC 3.5.4.4). Catalysed by purine-nucleoside/S-methyl-5'-thioadenosine phosphorylase / adenosine deaminase: pgeF (ELE36_03930).
5) Inosine <=> Hypoxanthine. Inosine + Orthophosphate <=> Hypoxanthine + alpha-D-Ribose 1-phosphate (R01863, EC 2.4.2.1). Catalysed by purine-nucleoside/S-methyl-5'-thioadenosine phosphorylase / adenosine deaminase: pgeF.
6) Hypoxanthine => Xanthine. Hypoxanthine + NAD+ + H2O <=> Xanthine + NADH + H+ (R01768, EC 1.17.1.4). Catalysed by xanthine dehydrogenase small subunit: xdhA (ELE36_08725); xanthine dehydrogenase large subunit: xdhB (ELE36_08720).
7) Xanthine => Urate. Xanthine + NAD+ + H2O <=> Urate + NADH + H+ (R02103, EC 1.17.1.4). Catalysed by xanthine dehydrogenase small subunit: xdhA; xanthine dehydrogenase large subunit: xdhB.

Reaction sequence 3:
1) IMP => Xanthosine 5'-phosphate. IMP + NAD+ + H2O <=> Xanthosine 5'-phosphate + NADH + H+ (R01130, EC 1.1.1.205). Catalysed by IMP dehydrogenase: guaB (ELE36_09960).
2) Xanthosine 5'-phosphate => GMP. ATP + Xanthosine 5'-phosphate + Ammonia <=> AMP + Diphosphate + GMP (R01230, EC 6.3.5.2). Catalysed by GMP synthase (glutamine-hydrolysing): ELE36_00345, guaA (ELE36_09970). Alternatively: ATP + Xanthosine 5'-phosphate + L-Glutamine + H2O <=> AMP + Diphosphate + GMP + L-Glutamate (R01231, EC 6.3.5.2). Catalysed by GMP synthase (glutamine-hydrolysing): ELE36_00345, guaA.
3) GMP <=> GDP. ATP + GMP <=> ADP + GDP (R00332, EC 2.7.4.8). Catalysed by guanylate kinase: ELE36_02830.
4) GDP <=> GTP. ATP + GDP <=> ADP + GTP (R00330, EC 2.7.4.6). Catalysed by nucleoside-diphosphate kinase: ELE36_09875.

Reaction sequence 4:
1) IMP => N6-(1,2-Dicarboxyethyl)-AMP. GTP + IMP + L-Aspartate <=> GDP + Orthophosphate + N6-(1,2-Dicarboxyethyl)-AMP (R01135, EC 6.3.4.4). Catalysed by adenylosuccinate synthase: ELE36_05470.
2) N6-(1,2-Dicarboxyethyl)-AMP => AMP. N6-(1,2-Dicarboxyethyl)-AMP <=> Fumarate + AMP (R01083, EC 4.3.2.2). Catalysed by adenylosuccinate lyase: ELE36_08925.
3) AMP <=> ADP. ATP + AMP <=> 2 ADP (R00127, EC 2.7.4.3). Catalysed by adenylate kinase: ELE36_01915.
4) ADP <=> ATP. ATP + NDP <=> ADP + Nucleoside triphosphate (R00331, EC 2.7.4.6). Catalysed by nucleoside-diphosphate kinase: ELE36_09875.

Reaction sequence 5:
1) ADP => dADP. dADP + Thioredoxin disulfide + H2O <=> Thioredoxin + ADP (R02017, EC 1.17.4.1). Catalysed by ribonucleoside-diphosphate reductase alpha chain: ELE36_02130, ELE36_19160; ribonucleoside-diphosphate reductase beta chain: ELE36_19155.
2) dADP <=> dATP. ATP + dADP <=> ADP + dATP (R01137, EC 2.7.4.6). Catalysed by nucleoside-diphosphate kinase: ELE36_09875.
3) New starting compound: GDP => dGDP. dGDP + Thioredoxin disulfide + H2O <=> GDP + Thioredoxin (R02019, EC 1.17.4.1). Catalysed by ribonucleoside-diphosphate reductase alpha chain: ELE36_02130, ELE36_19160; ribonucleoside-diphosphate reductase beta chain: ELE36_19155.
4) dGDP <=> dGTP. ATP + dGDP <=> ADP + dGTP (R01857, EC 2.7.4.6). Catalysed by nucleoside-diphosphate kinase: ELE36_09875.
5) New starting compound: CDP => dCDP. dCDP + Thioredoxin disulfide + H2O <=> Thioredoxin + CDP (R02024, EC 1.17.4.1). Catalysed by ribonucleoside-diphosphate reductase alpha chain: ELE36_02130, ELE36_19160; ribonucleoside-diphosphate reductase beta chain: ELE36_19155.
6) dCDP => dCTP. ATP + dCDP <=> ADP + dCTP (R02326, EC 2.7.4.6). Catalysed by nucleoside-diphosphate kinase: ELE36_09875.
7) New starting compound: UDP => dUDP. dUDP + Thioredoxin disulfide + H2O <=> Thioredoxin + UDP (R02018, EC 1.17.4.1). Catalysed by ribonucleoside-diphosphate reductase alpha chain: ELE36_02130, ELE36_19160; ribonucleoside-diphosphate reductase beta chain: ELE36_19155.
8) dUDP => dUTP. ATP + dUDP <=> ADP + dUTP (R02331, EC 2.7.4.6). Catalysed by nucleoside-diphosphate kinase: ELE36_09875.

Reaction sequence 6 (genes listed for only part of it):
1) GMP => Guanosine. GMP + H2O <=> Guanosine + Orthophosphate (R01227, EC 3.1.3.5). Catalysed by 5'-nucleotidase: ELE36_13635; 5'/3'-nucleotidase: surE.
2) Guanosine <=> Guanine. Guanosine + Orthophosphate <=> Guanine + alpha-D-Ribose 1-phosphate (R02147, EC 2.4.2.1). Catalysed by purine-nucleoside/S-methyl-5'-thioadenosine phosphorylase / adenosine deaminase: pgeF.
3) Guanine => Xanthine. Reaction R01676.
4) Xanthine => Urate. Reaction R02103 (xdhA, xdhB), as in step 7 of reaction sequence 2.

Further reactions:
* 5-Hydroxyisourate => 5-Hydroxy-2-oxo-4-ureido-2,5-dihydro-1H-imidazole-5-carboxylate. 5-Hydroxyisourate + H2O <=> 5-Hydroxy-2-oxo-4-ureido-2,5-dihydro-1H-imidazole-5-carboxylate (R06601, EC 3.5.2.17). Catalysed by 5-hydroxyisourate hydrolase: uraH (ELE36_08730).
* (S)-Allantoin <=> Allantoate. (S)-Allantoin + H2O <=> Allantoate (R02425, EC 3.5.2.5). Catalysed by allantoinase: puuE (ELE36_08710).
* D-Ribose 5-phosphate => 5-Phospho-alpha-D-ribose 1-diphosphate. ATP + D-Ribose 5-phosphate <=> AMP + 5-Phospho-alpha-D-ribose 1-diphosphate (R01049, EC 2.7.6.1). Catalysed by ribose-phosphate pyrophosphokinase: ELE36_15165.
* AMP => Adenine. AMP + H2O <=> Adenine + D-Ribose 5-phosphate (R00182, EC 3.2.2.4). Catalysed by AMP nucleosidase: ELE36_01715; pyrimidine/purine-5'-nucleotide nucleosidase: ELE36_05305.
* Adenine => Hypoxanthine. Adenine + H2O <=> Hypoxanthine + Ammonia (R01244, EC 3.5.4.2). Catalysed by adenine deaminase: ELE36_08735.
* Hypoxanthine => IMP. IMP + Diphosphate <=> Hypoxanthine + 5-Phospho-alpha-D-ribose 1-diphosphate (R01132, EC 2.4.2.8). Catalysed by hypoxanthine phosphoribosyltransferase: ELE36_09420.
* dAMP <=> dADP. ATP + dAMP <=> ADP + dADP (R01547, EC 2.7.4.3). Catalysed by adenylate kinase: ELE36_01915.
* dAMP <=> Deoxyadenosine. dAMP + H2O <=> Deoxyadenosine + Orthophosphate (R02088, EC 3.1.3.5). Catalysed by 5'-nucleotidase: ELE36_13635; 5'/3'-nucleotidase: surE.
* Adenosine <=> AMP. ATP + Adenosine <=> ADP + AMP (R00185, EC 2.7.1.20). Catalysed by adenosine kinase: ELE36_02235.
* Adenosine <=> Adenine. Adenosine + Orthophosphate <=> Adenine + alpha-D-Ribose 1-phosphate (R01561, EC 2.4.2.1). Catalysed by purine-nucleoside/S-methyl-5'-thioadenosine phosphorylase / adenosine deaminase: pgeF.
* Xanthine => Xanthosine 5'-phosphate. Xanthosine 5'-phosphate + Diphosphate <=> Xanthine + 5-Phospho-alpha-D-ribose 1-diphosphate (R02142, EC 2.4.2.8). Catalysed by hypoxanthine phosphoribosyltransferase: ELE36_09420.
* Xanthosine 5'-phosphate => Xanthosine. Xanthosine 5'-phosphate + H2O <=> Xanthosine + Orthophosphate (R02719, EC 3.1.3.5). Catalysed by 5'-nucleotidase: ELE36_13635; 5'/3'-nucleotidase: surE.
* Urea => HCO3- + Ammonia. Urea + 2 H2O <=> HCO3- + 2 Ammonia (R13420, EC 3.5.1.5). Catalysed by urease subunit alpha: ureC (ELE36_10105); urease subunit beta: ELE36_10110; urease subunit gamma: ureA (ELE36_10115).
* P1,P4-Bis(5'-adenosyl)tetraphosphate => ADP. P1,P4-Bis(5'-adenosyl)tetraphosphate + H2O <=> 2 ADP (R00125, EC 3.6.1.41). Catalysed by bis(5'-nucleosyl)-tetraphosphatase (symmetrical): ELE36_05685.
* ATP => AMP. ATP + H2O <=> AMP + Diphosphate (R00087, EC 3.6.1.9). Catalysed by nucleoside triphosphate diphosphatase: ELE36_15900.
* ATP => 3',5'-Cyclic AMP. ATP <=> 3',5'-Cyclic AMP + Diphosphate (R00089, EC 4.6.1.1). Catalysed by adenylate cyclase: ELE36_09410, ELE36_13600.
* Guanine => GMP. GMP + Diphosphate <=> Guanine + 5-Phospho-alpha-D-ribose 1-diphosphate (R01229, EC 2.4.2.8). Catalysed by hypoxanthine phosphoribosyltransferase: ELE36_09420.
* dGTP => dGMP. dGTP + H2O <=> dGMP + Diphosphate (R01855, EC 3.6.1.-). Catalysed by XTP/dITP diphosphohydrolase: rdgB (ELE36_02815).
* dGMP <=> Deoxyguanosine. dGMP + H2O <=> Deoxyguanosine + Orthophosphate (R01968, EC 3.1.3.5). Catalysed by 5'-nucleotidase: ELE36_13635; 5'/3'-nucleotidase: surE.
* dGMP <=> dGDP. ATP + dGMP <=> ADP + dGDP (R02090, EC 2.7.4.8). Catalysed by guanylate kinase: ELE36_02830.
* N6-Succino-2-amino-2'-deoxyadenylate => dZMP. N6-Succino-2-amino-2'-deoxyadenylate <=> dZMP + Fumarate (R12851, EC 4.3.2.2). Catalysed by adenylosuccinate lyase: ELE36_08925.
* dZMP => dZDP. dZMP + ATP <=> dZDP + ADP (R12852, EC 2.7.4.8). Catalysed by guanylate kinase: ELE36_02830.
* dZDP => dZTP. dZDP + ATP <=> dZTP + ADP (R12853, EC 2.7.4.6). Catalysed by nucleoside-diphosphate kinase: ELE36_09875.
* GTP => GMP. GTP + H2O <=> GMP + Diphosphate (R00426, EC 3.6.1.9). Catalysed by nucleoside triphosphate diphosphatase: ELE36_15900.
* GTP => Guanosine 3'-diphosphate 5'-triphosphate. ATP + GTP <=> AMP + Guanosine 3'-diphosphate 5'-triphosphate (R00429, EC 2.7.6.5). Catalysed by GTP pyrophosphokinase: ELE36_04090; GTP diphosphokinase / guanosine-3',5'-bis(diphosphate) 3'-diphosphatase: ELE36_02870.
* Guanosine 3'-diphosphate 5'-triphosphate <=> Guanosine 3',5'-bis(diphosphate). Guanosine 3'-diphosphate 5'-triphosphate + H2O <=> Guanosine 3',5'-bis(diphosphate) + Orthophosphate (R03409, EC 3.6.1.11, 3.6.1.40). Catalysed by exopolyphosphatase / guanosine-5'-triphosphate,3'-diphosphate pyrophosphatase: ELE36_11550.
* Guanosine 3',5'-bis(diphosphate) <=> GDP. Guanosine 3',5'-bis(diphosphate) + H2O <=> GDP + Diphosphate (R00336, EC 3.1.7.2). Catalysed by GTP diphosphokinase / guanosine-3',5'-bis(diphosphate) 3'-diphosphatase: ELE36_02870.
* GTP => 3',5'-Cyclic GMP. GTP <=> 3',5'-Cyclic GMP + Diphosphate (R00434, EC 4.6.1.1). Catalysed by adenylate cyclase: ELE36_09410, ELE36_13600.
* IDP <=> ITP. ATP + IDP <=> ADP + ITP (R00722, EC 2.7.4.6). Catalysed by nucleoside-diphosphate kinase: ELE36_09875.
* ITP => IMP. ITP + H2O <=> IMP + Diphosphate (R00720, EC 3.6.1.66). Catalysed by XTP/dITP diphosphohydrolase: rdgB; nucleoside triphosphate diphosphatase: ELE36_15900.
* ADP-ribose => D-Ribose 5-phosphate. ADP-ribose + H2O <=> AMP + D-Ribose 5-phosphate (R01054, EC 3.6.1.13, 3.6.1.-). Catalysed by ADP-ribose diphosphatase: ELE36_15710; ADP compounds hydrolase: nudE (ELE36_15910).
* alpha-D-Ribose 1-phosphate <=> D-Ribose 5-phosphate (R01057, EC 5.4.2.2). Catalysed by phosphoglucomutase: ELE36_13440; phosphomannomutase / phosphoglucomutase: ELE36_01420.
* XTP => Xanthosine 5'-phosphate. XTP + H2O <=> Xanthosine 5'-phosphate + Diphosphate (R02720, EC 3.6.1.66). Catalysed by XTP/dITP diphosphohydrolase: rdgB.
* dIDP <=> dITP. ATP + dIDP <=> ADP + dITP (R03530, EC 2.7.4.6). Catalysed by nucleoside-diphosphate kinase: ELE36_09875.
* dITP => 2'-Deoxyinosine 5'-phosphate. dITP + H2O <=> 2'-Deoxyinosine 5'-phosphate + Diphosphate (R03531, EC 3.6.1.66). Catalysed by XTP/dITP diphosphohydrolase: rdgB.
* 2',3'-Cyclic AMP => 3'-AMP. 2',3'-Cyclic AMP + H2O <=> 3'-AMP (R03537, EC 3.1.4.16). Catalysed by 2',3'-cyclic-nucleotide 2'-phosphodiesterase / 3'-nucleotidase: ELE36_12190.
* 3'-AMP => Adenosine. 3'-AMP + H2O <=> Adenosine + Orthophosphate (R01562, EC 3.1.3.6). Catalysed by 2',3'-cyclic-nucleotide 2'-phosphodiesterase / 3'-nucleotidase: ELE36_12190; 5'/3'-nucleotidase: surE.
* 2',3'-Cyclic GMP => Guanosine 3'-phosphate. 2',3'-Cyclic GMP + H2O <=> Guanosine 3'-phosphate (R05135, EC 3.1.4.16). Catalysed by 2',3'-cyclic-nucleotide 2'-phosphodiesterase / 3'-nucleotidase: ELE36_12190.
* Guanosine 3'-phosphate => Guanosine. Guanosine 3'-phosphate + H2O <=> Guanosine + Orthophosphate (R02148, EC 3.1.3.6). Catalysed by 2',3'-cyclic-nucleotide 2'-phosphodiesterase / 3'-nucleotidase: ELE36_12190; 5'/3'-nucleotidase: surE.
* Sulfate => Adenylyl sulfate. ATP + Sulfate <=> Diphosphate + Adenylyl sulfate (R00529, EC 2.7.7.4). Catalysed by bifunctional enzyme CysN/CysC: cysN (ELE36_04925); sulfate adenylyltransferase subunit 2: cysD (ELE36_04930).
* Adenylyl sulfate => 3'-Phosphoadenylyl sulfate. ATP + Adenylyl sulfate <=> ADP + 3'-Phosphoadenylyl sulfate (R00509, EC 2.7.1.25). Catalysed by bifunctional enzyme CysN/CysC: cysN.

Name of this pathway: Purine metabolism - Pseudolysobacter antarcticus
KEGG pathway xbc00230
Class: Metabolism > Nucleotide metabolism

Modules complete in this genome:
* De novo purine biosynthesis, PRPP + glutamine => IMP (M00048)
* Adenine ribonucleotide biosynthesis, IMP => ADP,ATP (M00049)
* Guanine ribonucleotide biosynthesis, IMP => GDP,GTP (M00050)
* Deoxyribonucleotide biosynthesis, ADP/GDP/CDP/UDP => dATP/dGTP/dCTP/dUTP (M00053)
* PRPP biosynthesis, ribose-5P => PRPP (M00005)
* Adenine ribonucleotide degradation, AMP => Urate (M00958)
